CDP-diacylglycerol biosynthesis in Achromobacter arsenitoxydans SY8

Class: Phospholipid metabolism. Proteins placed by automatic annotation (unreviewed entries).

Sub-pathway: CDP-diacylglycerol from sn-glycerol 3-phosphate
Step 3 of 3: phosphatidate cytidylyltransferase (EC 2.7.7.41). Genes: KYC_25343 (H0FE57)
  a 1,2-diacyl-sn-glycero-3-phosphate + CTP + H(+) = a CDP-1,2-diacyl-sn-glycerol + diphosphate [RHEA:16229]
